# Ascorbate and aldarate metabolism - Sphingomonas glaciei
KEGG pathway sglc00053
Organism: Sphingomonas glaciei (Prokaryotes > Bacteria > Alphaproteobacteria > Sphingomonas)
Derived from the reference map by orthology, which does not show that the pathway is active here.
Class: Metabolism > Carbohydrate metabolism

[UDP-GlcA/GalA biosynthesis, UDP-Glc => UDP-GlcA => UDP-GalA (module M00999, complete in this genome)]
Step 1: UDP-glucose => UDP-glucuronate. UDP-glucose + H2O + 2 NAD+ <=> UDP-glucuronate + 2 NADH + 2 H+ (R00286, EC 1.1.1.22). Catalysed by UDPglucose 6-dehydrogenase: M1K48_01905.
Step 2: UDP-glucuronate <=> UDP-D-galacturonate (R01385, EC 5.1.3.6). Catalysed by UDP-glucuronate 4-epimerase: M1K48_01900.

[Compounds on the reference map, across all species]
Pyruvate; 2-Oxoglutarate; UDP-glucose; Ascorbate; GDP-mannose; myo-Inositol; UDP-glucuronate; D-Glucuronate; D-Arabinose; D-Xylulose 5-phosphate; L-Arabinose; D-Galacturonate; 2,5-Dioxopentanoate; L-Arabinonate; D-Tagaturonate; UDP-D-galacturonate; 3-Dehydro-L-gulonate; D-Arabinono-1,4-lactone; 5-Dehydro-4-deoxy-D-glucarate; 2-Dehydro-3-deoxy-L-arabinonate; L-Gulonate; D-Glucarate; D-Arabinonate; D-Galactarate; L-Gulono-1,4-lactone; Monodehydroascorbate; L-Ribulose 5-phosphate; L-Arabinono-1,4-lactone; L-Galactono-1,4-lactone; 2-Hydroxy-3-oxopropanoate; Threonate; L-Galactose; GDP-L-galactose; D-Glucuronolactone; beta-D-Glucuronoside; 3-Dehydro-L-threonate; L-xylo-Hexulonolactone; L-Xylulose 5-phosphate; 2-Dehydro-3-deoxy-D-xylonate; 2-Dehydro-3-deoxy-D-glucarate; 1-Phospho-alpha-D-galacturonate; (4R,5S)-4,5,6-Trihydroxy-2,3-dioxohexanoate; D-Glucuronate 1-phosphate; L-Xylonate; L-Lyxonate; Dehydroascorbate; Dehydro-D-arabinono-1,4-lactone; 3-Dehydro-L-gulonate 6-phosphate; L-Gulose; L-Gulose 1-phosphate; GDP-L-gulose; beta-L-Galactose 1-phosphate; L-Galactonate; L-Ascorbate 6-phosphate; D-Galactaro-1,5-lactone; D-Galactaro-1,4-lactone; L-Galactono-1,5-lactone

[Modules complete in this genome]
- UDP-GlcA/GalA biosynthesis, UDP-Glc => UDP-GlcA => UDP-GalA (M00999)

[Related pathways]
- Citrate cycle (TCA cycle); Pentose and glucuronate interconversions; Fructose and mannose metabolism; Amino sugar and nucleotide sugar metabolism; Glyoxylate and dicarboxylate metabolism
